Organism: Rattus norvegicus

Ligands in cell-cell communication lists:
1. C3 (Complement C3): listed by ConnectomeDB2025; inferred from the human pair; PMID 4062888
2. Ccn1 (CCN family member 1): listed by ConnectomeDB2025; inferred from the human pair; PMID 12036876, 12736251
3. Ccn2 (CCN family member 2): listed by ConnectomeDB2025; inferred from the human pair; PMID 12036876, 12736251
4. Cd40lg (CD40 ligand): listed by ConnectomeDB2025; inferred from the human pair; PMID 17372166, 22461623, 32149455
5. Cfh: listed by ConnectomeDB2025; inferred from the human pair; PMID 9558116
6. F10 (Coagulation factor X): listed by ConnectomeDB2025; inferred from the human pair; PMID 2835359
7. Fcer2: listed by ConnectomeDB2025; inferred from the human pair; PMID 7621072
8. Fga (Fibrinogen alpha chain): listed by ConnectomeDB2025; inferred from the human pair; PMID 11588042
9. Fgg (Fibrinogen gamma chain): listed by ConnectomeDB2025; inferred from the human pair; PMID 16601240
10. Gp1ba: listed by ConnectomeDB2025; inferred from the human pair; PMID 14530377
11. Hp (Haptoglobin): listed by ConnectomeDB2025; inferred from the human pair; PMID 8786317
12. Icam1 (Intercellular adhesion molecule 1): listed by ConnectomeDB2025; inferred from the human pair; PMID 11073102, 9488691
13. Icam2: listed by ConnectomeDB2025; inferred from the human pair; PMID 10352278
14. Icam4: listed by ConnectomeDB2025; inferred from the human pair; PMID 10846180, 15355350
15. Jam3 (Junctional adhesion molecule C): listed by ConnectomeDB2025; inferred from the human pair; PMID 12208882, 16093349
16. Kng2l1: listed by ConnectomeDB2025; inferred from the human pair; PMID 10845911
17. Plat (Tissue-type plasminogen activator): listed by ConnectomeDB2025; inferred from the human pair; PMID 22677557
18. Plau (Urokinase-type plasminogen activator): listed by ConnectomeDB2025; inferred from the human pair; PMID 21969013
19. Ptn (Pleiotrophin): listed by ConnectomeDB2025; inferred from the human pair; PMID 28939773
20. Siglec15: listed by ConnectomeDB2025; inferred from the human pair; PMID 37311743
21. Spon2 (Spondin-2): listed by ConnectomeDB2025; inferred from the human pair; PMID 16105980, 30869196
22. Thy1 (Thy-1 membrane glycoprotein): listed by ConnectomeDB2025; inferred from the human pair; PMID 15004192, 15850796

Receptor: Itgam